UDP-N-acetyl-alpha-D-glucosamine biosynthesis in Allomeiothermus silvanus DSM 9946

Class: Nucleotide-sugar biosynthesis. Proteins placed by automatic annotation (unreviewed entries).

Sub-pathway: UDP-N-acetyl-alpha-D-glucosamine from N-acetyl-alpha-D-glucosamine 1-phosphate
Step 1 of 1: UDP-N-acetylglucosamine diphosphorylase (EC 2.7.7.23); glucosamine-1-phosphate N-acetyltransferase (EC 2.3.1.157). Genes: glmU (Mesil_1266, D7BE10)
  N-acetyl-alpha-D-glucosamine 1-phosphate + UTP + H(+) = UDP-N-acetyl-alpha-D-glucosamine + diphosphate [RHEA:13509]
  alpha-D-glucosamine 1-phosphate + acetyl-CoA = N-acetyl-alpha-D-glucosamine 1-phosphate + CoA + H(+) [RHEA:13725]
